A KEGG organism pathway
Organism: Mandrillus leucophaeus (drill) (Eukaryotes > Animals > Mammals > Primates)
Genes are placed on KEGG's reference pathway by orthology. The organism may not use every step.

Reaction sequence 1
Step 1: Ammonia => Carbamoyl phosphate. 2 ATP + Ammonia + CO2 + H2O <=> 2 ADP + Orthophosphate + Carbamoyl phosphate (R00149, EC 6.3.4.16). Catalysed by carbamoyl-phosphate synthase (ammonia): CPS1 (105529410).
Step 2: Carbamoyl phosphate + L-Ornithine => L-Citrulline. Carbamoyl phosphate + L-Ornithine <=> Orthophosphate + L-Citrulline (R01398, EC 2.1.3.3). Catalysed by ornithine carbamoyltransferase: OTC (105539769).
Step 3: L-Citrulline + L-Aspartate => N-(L-Arginino)succinate. ATP + L-Citrulline + L-Aspartate <=> AMP + Diphosphate + N-(L-Arginino)succinate (R01954, EC 6.3.4.5). Catalysed by argininosuccinate synthase: ASS1 (105532845).
Step 4: N-(L-Arginino)succinate => L-Arginine + Fumarate. N-(L-Arginino)succinate <=> Fumarate + L-Arginine (R01086, EC 4.3.2.1). Catalysed by argininosuccinate lyase: ASL (105548718).
Step 5: L-Arginine => L-Ornithine + Urea. L-Arginine + H2O <=> L-Ornithine + Urea (R00551, EC 3.5.3.1). Catalysed by arginase: ARG2 (105549616), ARG1 (105552380).

Reaction sequence 2 (genes listed for only part of it)
Step 1: Ammonia => L-Glutamine. ATP + L-Glutamate + Ammonia <=> ADP + Orthophosphate + L-Glutamine (R00253, EC 6.3.1.2). Catalysed by glutamine synthetase: GLUL (105534205).
Step 2: L-Glutamine => Carbamoyl phosphate. 2 ATP + L-Glutamine + HCO3- + H2O <=> 2 ADP + Orthophosphate + L-Glutamate + Carbamoyl phosphate (R00575, EC 6.3.5.5). Catalysed by carbamoyl-phosphate synthase / aspartate carbamoyltransferase / dihydroorotase: CAD (105533983).
Step 3: Carbamoyl phosphate => L-Citrulline. Reaction R01398 (OTC), as in step 2 of reaction sequence 1.
Step 4: L-Citrulline => N-(L-Arginino)succinate. Reaction R01954 (ASS1), as in step 3 of reaction sequence 1.
Step 5: N-(L-Arginino)succinate => L-Arginine. Reaction R01086 (ASL), as in step 4 of reaction sequence 1.
Step 6: L-Arginine => CO2 + Ammonia. Reaction R13308. No gene is listed for this step.

Further reactions
  L-Glutamate => N-Acetyl-L-glutamate. Acetyl-CoA + L-Glutamate <=> CoA + N-Acetyl-L-glutamate (R00259, EC 2.3.1.1). Catalysed by N-acetylglutamate synthase: NAGS (105543789).
  N-Acetylornithine => L-Ornithine. N-Acetylornithine + H2O <=> Acetate + L-Ornithine (R00669, EC 3.5.1.14). Catalysed by aminoacylase: ACY1 (105544025).
  L-Glutamate <=> Ammonia. L-Glutamate + NAD+ + H2O <=> 2-Oxoglutarate + Ammonia + NADH + H+ (R00243, EC 1.4.1.3). Catalysed by glutamate dehydrogenase (NAD(P)+): 105534360, 105547344.
  L-Glutamate <=> Ammonia. L-Glutamate + NADP+ + H2O <=> 2-Oxoglutarate + Ammonia + NADPH + H+ (R00248, EC 1.4.1.3). Catalysed by glutamate dehydrogenase (NAD(P)+): 105534360, 105547344.
  L-Arginine <=> L-Citrulline. 2 L-Arginine + 4 Oxygen + 3 NADPH + 3 H+ <=> 2 Nitric oxide + 2 L-Citrulline + 3 NADP+ + 4 H2O (R00557, EC 1.14.13.39). Catalysed by nitric-oxide synthase, brain: NOS1 (105527995); nitric-oxide synthase, inducible: NOS2 (105552048); nitric-oxide synthase, endothelial: NOS3 (105542707).
  L-Glutamine => Ammonia. L-Glutamine + H2O <=> L-Glutamate + Ammonia (R00256, EC 3.5.1.2, 6.3.5.5). Catalysed by glutaminase: GLS (105535216), GLS2 (105545542); carbamoyl-phosphate synthase / aspartate carbamoyltransferase / dihydroorotase: CAD.
  2-Oxoglutarate => L-Glutamate. L-Alanine + 2-Oxoglutarate <=> Pyruvate + L-Glutamate (R00258, EC 2.6.1.2). Catalysed by alanine transaminase: GPT (105536333), GPT2 (105555489).
  2-Oxoglutarate => L-Glutamate. L-Aspartate + 2-Oxoglutarate <=> Oxaloacetate + L-Glutamate (R00355, EC 2.6.1.1). Catalysed by aspartate aminotransferase, cytoplasmic: GOT1 (105537731), GOT1L1 (105549116); aspartate aminotransferase, mitochondrial: GOT2 (105549448).

Name of this pathway: Arginine biosynthesis - Mandrillus leucophaeus (drill)
KEGG pathway mleu00220
Class: Metabolism > Amino acid metabolism

Modules complete in this genome
  Urea cycle (M00029)
  Arginine biosynthesis, ornithine => arginine (M00844)
